Gene set: KEGG_PEPTIDYLPROLYL_ISOMERASE_DOMAIN_AND_WD_REPEAT-CONTAINING_PROTEIN_1
Species: Populus trichocarpa
Database: PlantGSEA
Description: peptidylprolyl isomerase domain and WD repeat-containing protein 1

Genes (1):
- Potri.009G146400
